Pathway: Arginine and proline metabolism - Selenomonas dianae
KEGG pathway sdia00330
Organism: Selenomonas dianae (Prokaryotes > Bacteria > other Bacillota > Selenomonas)
Projected from a reference pathway through KEGG orthologs, so not all of it need apply to this organism.
Class: Metabolism > Amino acid metabolism

## Polyamine biosynthesis, arginine => agmatine => putrescine => spermidine (module M00133, complete in this genome)
(1) L-Arginine => Agmatine. L-Arginine <=> Agmatine + CO2 (R00566, EC 4.1.1.19). Catalysed by arginine decarboxylase: QU667_02380, QU667_06325.
(2) Agmatine => Putrescine. Agmatine + H2O <=> Putrescine + Urea (R01157, EC 3.5.3.11). Catalysed by agmatinase: speB (QU667_06315).
(3) New starting compound: S-Adenosyl-L-methionine => S-Adenosylmethioninamine. S-Adenosyl-L-methionine + H+ <=> S-Adenosylmethioninamine + CO2 (R00178, EC 4.1.1.50). Catalysed by S-adenosylmethionine decarboxylase: speD (QU667_06500), QU667_06815.
(4) S-Adenosylmethioninamine + Putrescine => Spermidine. S-Adenosylmethioninamine + Putrescine <=> 5'-Methylthioadenosine + Spermidine (R01920, EC 2.5.1.16). Catalysed by spermidine synthase: speE (QU667_06320).

## Proline biosynthesis, glutamate => proline (module M00015, complete in this genome)
(1) L-Glutamate => L-Glutamyl 5-phosphate. ATP + L-Glutamate <=> ADP + L-Glutamyl 5-phosphate (R00239, EC 2.7.2.11). Catalysed by glutamate 5-kinase: proB (QU667_05880).
(2) L-Glutamyl 5-phosphate => L-Glutamate 5-semialdehyde. L-Glutamate 5-semialdehyde + Orthophosphate + NADP+ <=> L-Glutamyl 5-phosphate + NADPH + H+ (R03313, EC 1.2.1.41). Catalysed by glutamate-5-semialdehyde dehydrogenase: QU667_05875.
(3) L-Glutamate 5-semialdehyde <=> (S)-1-Pyrroline-5-carboxylate. L-Glutamate 5-semialdehyde <=> (S)-1-Pyrroline-5-carboxylate + H2O (R03314). Non-enzymatic.
(4) (S)-1-Pyrroline-5-carboxylate <=> L-Proline. L-Proline + NADP+ <=> (S)-1-Pyrroline-5-carboxylate + NADPH + H+ (R01251, EC 1.5.1.2). Catalysed by pyrroline-5-carboxylate reductase: proC (QU667_07775).

## Further reactions
* (S)-1-Pyrroline-5-carboxylate <=> L-Proline. L-Proline + NAD+ <=> (S)-1-Pyrroline-5-carboxylate + NADH + H+ (R01248, EC 1.5.1.2). Catalysed by pyrroline-5-carboxylate reductase: proC.
* Carboxyspermidine => Spermidine. Carboxyspermidine <=> Spermidine + CO2 (R09081, EC 4.1.1.96). Catalysed by carboxynorspermidine decarboxylase: nspC (QU667_07030).
* N1-[(S)-3-amino-3-carboxypropyl]agmatine => N1-(3-Aminopropyl)agmatine. N1-[(S)-3-amino-3-carboxypropyl]agmatine <=> N1-(3-Aminopropyl)agmatine + CO2 (R13284, EC 4.1.1.127). Catalysed by carboxyaminopropylagmatine decarboxylase: nspC.
* L-1-Pyrroline-3-hydroxy-5-carboxylate => Hydroxyproline. Hydroxyproline + NAD+ <=> L-1-Pyrroline-3-hydroxy-5-carboxylate + NADH + H+ (R03291, EC 1.5.1.2). Catalysed by pyrroline-5-carboxylate reductase: proC.
* L-1-Pyrroline-3-hydroxy-5-carboxylate => Hydroxyproline. Hydroxyproline + NADP+ <=> L-1-Pyrroline-3-hydroxy-5-carboxylate + NADPH + H+ (R03293, EC 1.5.1.2). Catalysed by pyrroline-5-carboxylate reductase: proC.
* L-erythro-4-Hydroxyglutamate => (4R)-4-Hydroxy-2-oxoglutarate. L-erythro-4-Hydroxyglutamate + 2-Oxoglutarate <=> (4R)-4-Hydroxy-2-oxoglutarate + L-Glutamate (R05052, EC 2.6.1.1). Catalysed by aspartate aminotransferase: QU667_03545.
* Carboxynorspermidine => Norspermidine. Carboxynorspermidine <=> Norspermidine + CO2 (R09082, EC 4.1.1.96). Catalysed by carboxynorspermidine decarboxylase: nspC.

## Modules complete in this genome
* Polyamine biosynthesis, arginine => agmatine => putrescine => spermidine (M00133)
* Proline biosynthesis, glutamate => proline (M00015)
